Glycerophospholipid metabolism in Moorena producens 3L

Class: Membrane lipid metabolism. Proteins placed by automatic annotation (unreviewed entries).

Member: glycerol-3-phosphate dehydrogenase [NAD(P)(+)] (EC 1.1.1.94); glycerol-3-phosphate dehydrogenase (NAD(+)) (EC 1.1.1.8). Genes: gpsA (LYNGBM3L_46310, F4XWT2)
  sn-glycerol 3-phosphate + NAD(+) = dihydroxyacetone phosphate + NADH + H(+) [RHEA:11092]
  sn-glycerol 3-phosphate + NADP(+) = dihydroxyacetone phosphate + NADPH + H(+) [RHEA:11096]
